Organism: Fructilactobacillus sanfranciscensis TMW 1.1304. Proteins placed by automatic annotation (unreviewed entries).

Sub-pathway: acetyl-CoA from acetate
Step 1 of 2: acetate kinase (EC 2.7.2.1). Genes: ackA (LSA_08790, G2KVN6)
  acetate + ATP = acetyl phosphate + ADP [RHEA:11352]

Pathway: acetyl-CoA biosynthesis (metabolic intermediate biosynthesis) in Fructilactobacillus sanfranciscensis TMW 1.1304.
